# Multi-process regulation > circadian clock system > evening element regulation > Evening Complex (EC)

Organism: Physcomitrium patens
Source: MapMan bin assignment (MapMan store resource 542)

Multi-process regulation > circadian clock system > evening element regulation > Evening Complex (EC) > component LUX (4):
pp3c15_13960v3.1, pp3c21_6770v3.1, pp3c9_14170v3.1, pp3c9_14240v3.1

Multi-process regulation > circadian clock system > evening element regulation > Evening Complex (EC) > component ELF3 (4):
pp3c11_14750v3.1, pp3c1_12790v3.1, pp3c7_10610v3.1, pp3c7_10630v3.1

Multi-process regulation > circadian clock system > evening element regulation > Evening Complex (EC) > component ELF4 (1):
- pp3c6_6280v3.1

Identifier: 27.1.6.3
Parent bin: Multi-process regulation > circadian clock system > evening element regulation
Child terms with annotated genes: Multi-process regulation > circadian clock system > evening element regulation > Evening Complex (EC) > component LUX (4); Multi-process regulation > circadian clock system > evening element regulation > Evening Complex (EC) > component ELF3 (4); Multi-process regulation > circadian clock system > evening element regulation > Evening Complex (EC) > component ELF4 (1)
